L-leucine biosynthesis in Leptospirillum ferriphilum YSK

Class: Amino-acid biosynthesis. Proteins placed by automatic annotation (unreviewed entries).

Sub-pathway: L-leucine from 3-methyl-2-oxobutanoate
Step 1 of 4: 2-isopropylmalate synthase (EC 2.3.3.13). Genes: leuA (Y981_13035, A0A059XRY2)
  3-methyl-2-oxobutanoate + acetyl-CoA + H2O = (2S)-2-isopropylmalate + CoA + H(+) [RHEA:21524]
Step 2 of 4: 3-isopropylmalate dehydratase (EC 4.2.1.33). Genes: leuD (Y981_02920, A0A059XNL4), leuC (Y981_02925, A0A059XST8)
  (2R,3S)-3-isopropylmalate = (2S)-2-isopropylmalate [RHEA:32287]
Step 3 of 4: 3-isopropylmalate dehydrogenase (EC 1.1.1.85). Genes: leuB (Y981_13030, A0A059XWS8)
  (2R,3S)-3-isopropylmalate + NAD(+) = 4-methyl-2-oxopentanoate + CO2 + NADH [RHEA:32271]
Step 4 of 4: branched-chain-amino-acid transaminase (EC 2.6.1.42). Genes: ilvE (Y981_00780, A0A059XXD3)
  L-valine + 2-oxoglutarate = 3-methyl-2-oxobutanoate + L-glutamate [RHEA:24813]
  L-leucine + 2-oxoglutarate = 4-methyl-2-oxopentanoate + L-glutamate [RHEA:18321]
  L-isoleucine + 2-oxoglutarate = (S)-3-methyl-2-oxopentanoate + L-glutamate [RHEA:24801]
